Organism: Oryza brachyantha
Source: MapMan bin assignment (PLAZA 5.0)

Subgroup 1 (9):
LOC102706812 LOC102710104 LOC102716732 LOC102700566 OB12G24530 LOC102707091 LOC102710930 OB05G31460 LOC102715242

Protein (29):
- LOC102699786 (CBL-interacting protein kinase 18)
- LOC102700504 (CBL-interacting protein kinase 9)
- LOC102702145 (CBL-interacting protein kinase 15)
- LOC102703945 (CBL-interacting protein kinase 10)
- LOC102704263 (CBL-interacting protein kinase 21)
- LOC102706007 (CBL-interacting protein kinase 17)
- LOC102706666 (CBL-interacting protein kinase 25-like)
- LOC102708655 (putative CBL-interacting protein kinase 13)
- LOC102708933 (CBL-interacting protein kinase 5)
- LOC102709631 (CBL-interacting protein kinase 31)
- LOC102709989 (CBL-interacting serine/threonine-protein kinase 21)
- LOC102711381 (CBL-interacting protein kinase 32)
- LOC102713102 (CBL-interacting protein kinase 2)
- LOC102714106 (CBL-interacting protein kinase 24)
- LOC102715165 (CBL-interacting protein kinase 8)
- LOC102717956 (CBL-interacting protein kinase 26)
- LOC102718129 (CBL-interacting protein kinase 32-like)
- LOC102718964 (CBL-interacting protein kinase 1)
- LOC102721290 (CBL-interacting protein kinase 3)
- LOC102721312 (CBL-interacting protein kinase 15-like)
- LOC102721932 (CBL-interacting protein kinase 28)
- OB01G40550
- OB01G40560
- OB05G30180
- OB07G12450
- OB07G31770
- OB08G23620
- OB09G16980
- OB09G17000

MapMan bin: Multi-process regulation > calcium-dependent signalling > CBL-CIPK calcium sensor and kinase complex
Identifier: 27.7.6
Parent bin: Multi-process regulation > calcium-dependent signalling
Child terms with annotated genes: Multi-process regulation > calcium-dependent signalling > CBL-CIPK calcium sensor and kinase complex > calcium sensor (CBL) (9); Multi-process regulation > calcium-dependent signalling > CBL-CIPK calcium sensor and kinase complex > CBL-dependent protein kinase (CIPK) (29)
